Fatty acid and lipid metabolism

Organism: Physcomitrella patens
Source: Plant Reactome R-PPA-3906998; GO: lipid metabolic process (GO:0006629)

Inferred computationally, by protein orthology, from the curated rice pathway; names of forms and residue numbers follow that pathway's proteins.

Part of: Metabolism and regulation
Sub-pathways:
- Choline biosynthesis I (followed by: Choline biosynthesis III)
- Choline biosynthesis III
- Acyl-CoA synthetase pathway
- Cholesterol biosynthesis I
- Cholesterol biosynthesis II (via 24,25-dihydrolanosterol)
- Cholesterol biosynthesis III (via desmosterol)
- Glycolipid desaturation
- Cardiolipin biosynthesis
- Phospholipid biosynthesis I
- Sphingolipid metabolism

Genes (sub-pathways included) (68): LOC112273281, LOC112274105, LOC112275153, LOC112275381, LOC112275510, LOC112275635, LOC112275775, LOC112275898, LOC112276102, LOC112276299, LOC112277495, LOC112277561, LOC112278017, LOC112278702, LOC112278989, LOC112279064, LOC112280260, LOC112280540, LOC112280904, LOC112280978, LOC112281293, LOC112281497, LOC112282546, LOC112282782, LOC112282909, LOC112282916, LOC112283141, LOC112284621, LOC112284812, LOC112285002, LOC112285210, LOC112285846, LOC112286009, LOC112286684, LOC112286824, LOC112287423, LOC112287650, LOC112287898, LOC112288272, LOC112288676, LOC112288862, LOC112289135, LOC112289446, LOC112289545, LOC112289863, LOC112290971, LOC112291137, LOC112291313, LOC112291621, LOC112292366, LOC112292517, LOC112292553, LOC112293043, LOC112293428, LOC112294051, LOC112294054, LOC112294085, LOC112294506, LOC112295160, Pp3c13_3410, Pp3c14_5980, Pp3c15_4530, Pp3c16_15390, Pp3c19_9050, Pp3c20_14190, Pp3c4_2410, Pp3c6_18010, Pp3c7_18290